A KEGG organism pathway
Organism: Sellimonas caecigallum (Prokaryotes > Bacteria > Clostridia > Sellimonas)
Projected from a reference pathway through KEGG orthologs, so not all of it need apply to this organism.
Only part of this genome's gene assignments is listed here.

[Genes]
- epsC (ACI3DM_07935): serine O-acetyltransferase [K00640; EC 2.3.1.30]

This pathway is Exopolysaccharide biosynthesis - Sellimonas caecigallum.
KEGG pathway scag00543
Class: Metabolism > Glycan biosynthesis and metabolism
